Pathway: Vitamin B6 metabolism - Natronorubrum bangense
KEGG pathway nbg00750
Organism: Natronorubrum bangense (Prokaryotes > Archaea > Methanobacteriota > Natronorubrum)
Genes are placed on KEGG's reference pathway by orthology. The organism may not use every step.
Class: Metabolism > Metabolism of cofactors and vitamins

## Reactions
* D-Ribose 5-phosphate + D-Glyceraldehyde 3-phosphate + L-Glutamine => Pyridoxal phosphate. D-Ribose 5-phosphate + D-Glyceraldehyde 3-phosphate + L-Glutamine <=> Pyridoxal phosphate + L-Glutamate + 3 H2O + Orthophosphate (R10089, EC 4.3.3.6). Catalysed by pyridoxal 5'-phosphate synthase pdxS subunit: DV706_04470; pyridoxal 5'-phosphate synthase pdxT subunit: DV706_06055.
* O-Phospho-4-hydroxy-L-threonine => 4-Hydroxy-L-threonine. O-Phospho-4-hydroxy-L-threonine + H2O <=> 4-Hydroxy-L-threonine + Orthophosphate (R05086, EC 4.2.3.1). Catalysed by threonine synthase: DV706_07720, DV706_10645, DV706_09115, thrC (DV706_17590).

## Modules complete in this genome
* Pyridoxal phosphate biosynthesis, R5P + glyceraldehyde-3P + glutamine => pyridoxal-P (M00916)
